One subsystem of EMBL GEMs Pseudomonas oryzae KCTC 32247, a genome-scale metabolic model of Pseudomonas oryzae KCTC 32247: 22 reactions and 59 genes.
The model file names no subsystems; reactions are grouped by the subsystem or pathway that their identifiers have in BiGG, VMH, KEGG or MetaCyc, so a group may be only a fragment of its pathway.

1. ATP synthase (four protons for one ATP) (periplasm), EC 3.6.3.14
   ADP [cytosol] + Phosphate [cytosol] + 4 H+ [periplasm] => ATP [cytosol] + 3 H+ [cytosol] + H2O [cytosol]
   Genes: WP_072325766.1 and WP_090350830.1 and WP_090350832.1 and WP_090350834.1 and WP_090350835.1 and WP_090350838.1 and WP_090350840.1 and WP_090350842.1

2. Cytochrome oxidase bd (ubiquinol-8: 2 protons)
   2 H+ [cytosol] + 0.5 O2 [cytosol] + Ubiquinol-8 [cytosol] => H2O [cytosol] + Ubiquinone-8 [cytosol] + 2 H+ [extracellular space]
   Genes: WP_090348422.1 and WP_090348423.1

3. Cytochrome oxidase bd (ubiquinol-8: 2 protons) (periplasm)
   2 H+ [cytosol] + 0.5 O2 [cytosol] + Ubiquinol-8 [cytosol] => H2O [cytosol] + Ubiquinone-8 [cytosol] + 2 H+ [periplasm]
   Genes: WP_090348422.1 and WP_090348423.1

4. Glucose dehydrogenase (ubiquinone-8 as acceptor) (periplasm)
   Ubiquinone-8 [cytosol] + D-Glucose [periplasm] + H2O [periplasm] => Ubiquinol-8 [cytosol] + D-Gluconate [periplasm] + H+ [periplasm]
   Genes: WP_090347365.1

5. L-Lactate dehydrogenase (ubiquinone), EC 1.1.2.3
   L-Lactate + Ubiquinone-8 => Pyruvate + Ubiquinol-8  (cytosol)
   Genes: WP_090351606.1 and WP_090351608.1 and WP_090351610.1

6. NADH dehydrogenase (ubiquinone-8 & 3 protons) (periplasm), EC 1.6.5.3
   4 H+ [cytosol] + Nicotinamide adenine dinucleotide - reduced [cytosol] + Ubiquinone-8 [cytosol] => Nicotinamide adenine dinucleotide [cytosol] + Ubiquinol-8 [cytosol] + 3 H+ [periplasm]
   Genes: WP_090351585.1 and WP_090351586.1 and WP_090351588.1 and WP_090351589.1 and WP_090351591.1 and WP_090351592.1 and WP_090351594.1 and WP_090351596.1 and WP_090351597.1 and WP_090351599.1 and WP_090351600.1 and WP_090351601.1 and WP_090351603.1

7. NADH dehydrogenase (ubiquinone-8 )
   H+ + Nicotinamide adenine dinucleotide - reduced + Ubiquinone-8 => Nicotinamide adenine dinucleotide + Ubiquinol-8  (cytosol)
   Genes: WP_090350802.1 or WP_090351788.1

8. NADPH Quinone Reductase (Ubiquinone-8)
   H+ + Nicotinamide adenine dinucleotide phosphate - reduced + Ubiquinone-8 => Nicotinamide adenine dinucleotide phosphate + Ubiquinol-8  (cytosol)
   Genes: WP_090350953.1

9. NAD transhydrogenase, EC 1.6.1.3
   Nicotinamide adenine dinucleotide + Nicotinamide adenine dinucleotide phosphate - reduced => Nicotinamide adenine dinucleotide - reduced + Nicotinamide adenine dinucleotide phosphate  (cytosol)
   Genes: WP_090348721.1 or (WP_090347939.1 and WP_090347940.1) or (WP_090347940.1 and WP_090348225.1)

10. Nitrite Reductase (NADH), EC 1.7.1.4
   5 H+ + 3 Nicotinamide adenine dinucleotide - reduced + Nitrite => 2 H2O + 3 Nicotinamide adenine dinucleotide + Ammonium  (cytosol)
   Genes: (WP_090348597.1 and WP_090348598.1) or (WP_090349749.1 and WP_090349752.1)

11. Succinate dehydrogenase (irreversible)
   Ubiquinone-8 + Succinate => Fumarate + Ubiquinol-8  (cytosol)
   Genes: WP_090348632.1 and WP_090348633.1 and WP_090348634.1 and WP_090348635.1

12. NAD(P) transhydrogenase, EC 1.6.1.1
   Nicotinamide adenine dinucleotide - reduced [cytosol] + Nicotinamide adenine dinucleotide phosphate [cytosol] + 2 H+ [extracellular space] => 2 H+ [cytosol] + Nicotinamide adenine dinucleotide [cytosol] + Nicotinamide adenine dinucleotide phosphate - reduced [cytosol]
   Genes: WP_090347939.1 and WP_090347940.1

13. NAD(P) transhydrogenase (periplasm), EC 1.6.1.1
   Nicotinamide adenine dinucleotide - reduced [cytosol] + Nicotinamide adenine dinucleotide phosphate [cytosol] + 2 H+ [periplasm] => 2 H+ [cytosol] + Nicotinamide adenine dinucleotide [cytosol] + Nicotinamide adenine dinucleotide phosphate - reduced [cytosol]
   Genes: WP_090347939.1 and WP_090347940.1

14. Thioredoxin reductase (NADPH), EC 1.8.1.9
   H+ + Nicotinamide adenine dinucleotide phosphate - reduced + Oxidized thioredoxin => Nicotinamide adenine dinucleotide phosphate + Reduced thioredoxin  (cytosol)
   Genes: WP_090347534.1 or WP_090349442.1 or WP_090349604.1 or WP_090350128.1 or (WP_090347534.1 and WP_090350128.1) or (WP_090347534.1 and WP_090350424.1)

15. CYO1b
   0.5 O2 + 2 Ferrocytochrome c C42H53FeN8O6S2 => H2O + 2 Ferricytochrome c  (cytosol)
   Genes: (WP_090347414.1 and WP_090347415.1 and WP_090347416.1 and WP_090347417.1) or (WP_090350771.1 and WP_090350774.1 and WP_090350776.1 and WP_090350779.1)

16. CYO1 KT
   2 H+ [cytosol] + Ubiquinol-8 [cytosol] + 2 Ferricytochrome c [cytosol] => Ubiquinone-8 [cytosol] + 2 H+ [periplasm] + 2 Ferrocytochrome c C42H53FeN8O6S2 [cytosol]
   Genes: WP_090347134.1 and WP_090347135.1 and WP_090347136.1

17. Cytochrome oxidase bd (menaquinol-8: 2 protons) (periplasm)
   2 H+ [cytosol] + Menaquinol 8 [cytosol] + 0.5 O2 [cytosol] => H2O [cytosol] + Menaquinone 8 [cytosol] + 2 H+ [periplasm]
   Genes: WP_090348422.1 and WP_090348423.1

18. L-Lactate dehydrogenase (menaquinone), EC 1.1.2.3
   L-Lactate + Menaquinone 8 => Menaquinol 8 + Pyruvate  (cytosol)
   Genes: WP_090351606.1 and WP_090351608.1 and WP_090351610.1

19. NADH dehydrogenase (menaquinone-8 & 0 protons)
   H+ + Menaquinone 8 + Nicotinamide adenine dinucleotide - reduced => Menaquinol 8 + Nicotinamide adenine dinucleotide  (cytosol)
   Genes: WP_090350802.1 or WP_090351189.1

20. NADPH Quinone Reductase (Menaquinone-8)
   H+ + Menaquinone 8 + Nicotinamide adenine dinucleotide phosphate - reduced => Menaquinol 8 + Nicotinamide adenine dinucleotide phosphate  (cytosol)
   Genes: WP_090351189.1

21. NADH dehydrogenase (demethylmenaquinone-8 & 0 protons)
   2-Demethylmenaquinone 8 + H+ + Nicotinamide adenine dinucleotide - reduced => 2-Demethylmenaquinol 8 + Nicotinamide adenine dinucleotide  (cytosol)
   Genes: WP_090350802.1

22. Trimethylamine N-oxide reductase (demethylmenaquinol 8)
   2-Demethylmenaquinol 8 [cytosol] + H+ [extracellular space] + Trimethylamine N-oxide [extracellular space] => 2-Demethylmenaquinone 8 [cytosol] + H2O [extracellular space] + Trimethylamine [extracellular space]

Genes: WP_072325766.1, WP_090350830.1, WP_090350832.1, WP_090350834.1, WP_090350835.1, WP_090350838.1, WP_090350840.1, WP_090350842.1, WP_090347414.1, WP_090347415.1, WP_090347416.1, WP_090347417.1, WP_090350771.1, WP_090350774.1, WP_090350776.1, WP_090350779.1, WP_090347134.1, WP_090347135.1, WP_090347136.1, WP_090348422.1, WP_090348423.1, WP_090347365.1, WP_090351606.1, WP_090351608.1, WP_090351610.1, WP_090350802.1, WP_090351189.1, WP_090351585.1, WP_090351586.1, WP_090351588.1, WP_090351589.1, WP_090351591.1, WP_090351592.1, WP_090351594.1, WP_090351596.1, WP_090351597.1, WP_090351599.1, WP_090351600.1, WP_090351601.1, WP_090351603.1, WP_090351788.1, WP_090350953.1, WP_090348721.1, WP_090347939.1, WP_090347940.1, WP_090348225.1, WP_090348597.1, WP_090348598.1, WP_090349749.1, WP_090349752.1, WP_090348632.1, WP_090348633.1, WP_090348634.1, WP_090348635.1, WP_090347534.1, WP_090349442.1, WP_090349604.1, WP_090350128.1, WP_090350424.1

Subsystem: Oxidative Phosphorylation